# Thiamine metabolism - Actinoplanes friuliensis
KEGG pathway afs00730
Organism: Actinoplanes friuliensis (Prokaryotes > Bacteria > Actinomycetota > Actinoplanes)
Genes are placed on KEGG's reference pathway by orthology. The organism may not use every step.
Class: Metabolism > Metabolism of cofactors and vitamins

[Thiamine biosynthesis, prokaryotes, AIR (+ DXP/glycine) => TMP/TPP (module M00895, partly present)]
Step 1: Sulfur-carrier protein => Adenylyl-[sulfur-carrier protein]. Reaction R07459. No gene is listed for this step.
Step 2: Adenylyl-[sulfur-carrier protein] => Thiocarboxy-[sulfur-carrier protein]. Reaction R07461. No gene is listed for this step.
Step 3: New starting compound: Glycine => Iminoglycine. Glycine + Oxygen <=> Iminoglycine + Hydrogen peroxide (R07463, EC 1.4.3.19). Catalysed by glycine oxidase: AFR_04695, AFR_13880.
Step 4: 1-Deoxy-D-xylulose 5-phosphate + Iminoglycine + Thiocarboxy-[sulfur-carrier protein] => 2-[(2R,5Z)-2-Carboxy-4-methylthiazol-5(2H)-ylidene]ethyl phosphate. 1-Deoxy-D-xylulose 5-phosphate + Iminoglycine + Thiocarboxy-[sulfur-carrier protein] <=> 2-[(2R,5Z)-2-Carboxy-4-methylthiazol-5(2H)-ylidene]ethyl phosphate + Sulfur-carrier protein + 2 H2O (R10247, EC 2.8.1.10). Catalysed by thiazole synthase: thiG (AFR_04705).
Step 5: 2-[(2R,5Z)-2-Carboxy-4-methylthiazol-5(2H)-ylidene]ethyl phosphate => 2-(2-Carboxy-4-methylthiazol-5-yl)ethyl phosphate. Reaction R09977. No gene is listed for this step.
Step 6: New starting compound: Aminoimidazole ribotide => 4-Amino-2-methyl-5-(phosphooxymethyl)pyrimidine. Aminoimidazole ribotide + S-Adenosyl-L-methionine <=> 4-Amino-2-methyl-5-(phosphooxymethyl)pyrimidine + 5'-Deoxyadenosine + L-Methionine + Formate + CO (R03472, EC 4.1.99.17). Catalysed by phosphomethylpyrimidine synthase: AFR_04720.
Step 7: 4-Amino-2-methyl-5-(phosphooxymethyl)pyrimidine => 4-Amino-5-hydroxymethyl-2-methylpyrimidine diphosphate. ATP + 4-Amino-2-methyl-5-(phosphooxymethyl)pyrimidine <=> ADP + 4-Amino-5-hydroxymethyl-2-methylpyrimidine diphosphate (R04509, EC 2.7.4.7). Catalysed by hydroxymethylpyrimidine/phosphomethylpyrimidine kinase: AFR_04715.
Step 8: 4-Amino-5-hydroxymethyl-2-methylpyrimidine diphosphate + 2-(2-Carboxy-4-methylthiazol-5-yl)ethyl phosphate => Thiamin monophosphate. 4-Amino-5-hydroxymethyl-2-methylpyrimidine diphosphate + 2-(2-Carboxy-4-methylthiazol-5-yl)ethyl phosphate <=> Thiamin monophosphate + Diphosphate + CO2 (R10712, EC 2.5.1.3). Catalysed by thiamine-phosphate pyrophosphorylase: AFR_04690, AFR_04710.
Step 9: Thiamin monophosphate => Thiamin diphosphate. ATP + Thiamin monophosphate <=> ADP + Thiamin diphosphate (R00617, EC 2.7.4.16). Catalysed by thiamine-monophosphate kinase: AFR_36600.

[Thiamine salvage pathway, HMP/HET => TMP (module M00899, partly present)]
Step 1: 5-(2-Hydroxyethyl)-4-methylthiazole => 4-Methyl-5-(2-phosphooxyethyl)thiazole. Reaction R04448. No gene is listed for this step.
Step 2: New starting compound: 4-Amino-5-hydroxymethyl-2-methylpyrimidine => 4-Amino-2-methyl-5-(phosphooxymethyl)pyrimidine. ATP + 4-Amino-5-hydroxymethyl-2-methylpyrimidine <=> ADP + 4-Amino-2-methyl-5-(phosphooxymethyl)pyrimidine (R03471, EC 2.7.1.49). Catalysed by hydroxymethylpyrimidine/phosphomethylpyrimidine kinase: AFR_04715.
Step 3: 4-Amino-2-methyl-5-(phosphooxymethyl)pyrimidine => 4-Amino-5-hydroxymethyl-2-methylpyrimidine diphosphate. Reaction R04509 (AFR_04715), as in step 7 of module M00895.
Step 4: 4-Amino-5-hydroxymethyl-2-methylpyrimidine diphosphate + 4-Methyl-5-(2-phosphooxyethyl)thiazole => Thiamin monophosphate. 4-Amino-5-hydroxymethyl-2-methylpyrimidine diphosphate + 4-Methyl-5-(2-phosphooxyethyl)thiazole <=> Diphosphate + Thiamin monophosphate (R03223, EC 2.5.1.3). Catalysed by thiamine-phosphate pyrophosphorylase: AFR_04690, AFR_04710.

[Further reactions]
Thiamin monophosphate => Thiamine. Thiamin monophosphate + H2O <=> Thiamine + Orthophosphate (R02135, EC 3.1.3.1, 3.1.3.100). Catalysed by alkaline phosphatase: AFR_33465; ribosome biogenesis GTPase / thiamine phosphate phosphatase: AFR_38145, AFR_10525.
Thiamin diphosphate => Thiamin monophosphate. Thiamin diphosphate + H2O <=> Thiamin monophosphate + Orthophosphate (R00615, EC 3.6.1.-). Catalysed by ribosome biogenesis GTPase / thiamine phosphate phosphatase: AFR_38145, AFR_10525.
Thiamin diphosphate => Thiamin triphosphate. Thiamin diphosphate + ADP <=> Thiamin triphosphate + AMP (R11319, EC 2.7.4.3). Catalysed by adenylate kinase: adk (AFR_04610), AFR_30020, AFR_16640.
D-Glyceraldehyde 3-phosphate + Pyruvate => 1-Deoxy-D-xylulose 5-phosphate. Pyruvate + D-Glyceraldehyde 3-phosphate <=> 1-Deoxy-D-xylulose 5-phosphate + CO2 (R05636, EC 2.2.1.7). Catalysed by 1-deoxy-D-xylulose-5-phosphate synthase: AFR_35250, AFR_14335.
[Enzyme]-cysteine + L-Cysteine => [Enzyme]-S-sulfanylcysteine. [Enzyme]-cysteine + L-Cysteine <=> [Enzyme]-S-sulfanylcysteine + L-Alanine (R07460, EC 2.8.1.7). Catalysed by cysteine desulfurase: AFR_37020, AFR_09385.
